Organism: Oryza sativa japonica
Source: OryzaCyc PMN 17 (computationally predicted pathway/genome database)

Reactions in order:
1. a (2R,3S,4S)-leucoanthocyanidin + 2-oxoglutarate + dioxygen => a (4S)-2,3-dehydroflavan-3,4-diol + succinate + CO2 + H2O (EC 1.14.20.4)
   no enzyme is linked to this step in the database
2. a (4S)-2,3-dehydroflavan-3,4-diol + H+ => an anthocyanidin with a 3-hydroxy group + H2O (spontaneous)
3. an anthocyanidin with a 3-hydroxy group + 2 NAD(P)H + H+ => a (2R,3R)-flavan-3-ol + 2 NAD(P)+ (EC 1.3.1.77)
   enzyme: anthocyanidin reductase [(2R,3R)-flavan-3-ol-forming], encoded by Os07g0602000, Os07g0598000
4. a (2R,3R)-flavan-3-ol + UDP-α-D-glucose => a (2R,3R)-flavan-3-ol-3'-O-glucoside + UDP + H+ (EC 2.4.1)
   no enzyme is linked to this step in the database
5. a (2R,3R)-flavan-3-ol-3'-O-glucoside + a (2R,3S)-flavan-3-ol-3'-O-glucoside + dioxygen => a proanthocyanidin + 2 H2O + 2 β-D-glucopyranose
   no enzyme is linked to this step in the database
6. a (2R,3S,4S)-leucoanthocyanidin + NADPH + H+ => a (2R,3S)-flavan-3-ol + NADP+ + H2O (EC 1.17.1.3)
   enzyme: leucoanthocyanidin reductase, encoded by Os03g0259400
7. a (2R,3S)-flavan-3-ol + UDP-α-D-glucose => a (2R,3S)-flavan-3-ol-3'-O-glucoside + UDP + H+ (EC 2.4.1)
   no enzyme is linked to this step in the database

Genes (3): Os07g0602000, Os07g0598000, Os03g0259400

Pathway name: proanthocyanidins biosynthesis from flavanols

Identifier: PWY-641
Pathway class: Proanthocyanidin Biosynthesis
Linked pathways: (2R,3S,4S)-leucocyanidin -> leucopelargonidin and leucocyanidin biosynthesis; (2R,3S,4S)-leucopelargonidin -> leucopelargonidin and leucocyanidin biosynthesis
References: PMID 15720617, 12788945, 23288883, 17885080, 19684242, 18971863, 16243908

Summary:
Supporting evidence for this pathway in Oryza sativa Japonica Group: The expected taxonomic range of the pathway includes Oryza sativa Japonica Group, and, enzyme(s) that catalyzes one or more of the key reactions in this pathway were predicted in Oryza sativa Japonica Group. Summary from MetaCyc: Proanthocyanidins are a class of polyphenols present in leaves, seeds, barks and fruits of many plants, where they provide protection against predation and pathogen attack [PMID 15720617]. They are flavonoid oligomers obtained by the condensation of two or more units of flavan-3-ols. Many proanthocyanidins are oligomers of (+)-catechin and (-)-epicatechin and their gallic acid esters. Natural procyanidins are highly diverse in size and composition, and the monomers are usually lined up by C-4/C-8 or C-4/C-6 linkages [PMID 12788945]. More complex polyphenols, made of the same polymeric building blocks, form the group of tannins. Initial studies of proanthocyanidin biosynthesis were done with "transparent testa" (tt) and "tannin deficient seed" (tds) mutants of Arabidopsis thaliana [PMID 12376625, 10677433, 11402179]. These mutants have a pale yellow seed coat due to lack of oxidized proanthocyanidin and their analysis revealed mutations in biosynthetic genes, transcription factors and transporters. In tea (Camellia sinensis) leaves flavan-3-ols make up to 30% of the total dry weight. A further 3% is composed of proanthocyanidins and their polymers [PMID 23288883]. Flavan-3-ol monomers are synthesized via two distinct branches of the general flavonoid pathway. Both branches proceed from leucoanthocyanidins, which are flavonols with hydroxy groups at positions 3 and 4. In one branch leucoanthocyanidins are reduced by EC 1.17.1.3 (LAR) directly to (2R,3S)-flavan-3-ols (also known as 2,3-trans-flavan-3-ols). In the other branch, leucoanthocyanidins are first oxidized by EC 1.14.20.4 (ANS) to anthocyanidins, which are then reduced by EC 1.3.1.77 (ANR) to (2R,3R)-flavan-3-ols (also known as 2,3-cis-flavan-3-ols). It should be noted that even though most flavan-3-ols fall into these two classes, some anthocyanin reductases were shown to possess intrinsic epimerase activity, and can generate (2S,3S)-flavan-3-ols and (2S,3R)-flavan-3-ols [PMID 19690377, 20030585]. LAR, ANS and ANR are soluble cytoplasmic enzymes [PMID 17885080]. Proanthocyanidin monomer formation and proanthocyanidin polymerization likely occur after transport into the vacuole [PMID 14675436, 16669768]. Since transporters appear to be dedicated to glycosylated forms of the flavan-3-ol monomer, it has been suggested that the monomeric units are glycosylated before being transported into the vacuole [PMID 19684242]. A glucosyltransferase specific for 2R,3R)-flavan-3-ols has been described [PMID 18772380, 23592226]. The actual mechanism of the condensation of monomers to form the proanthocyanidin polymer is still unclear [PMID 18971863], although the TT10 laccase-like polyphenol oxidase has been implicated in the oxidative polymerization of epicatechin and other flavonoids in Arabidopsis thaliana [PMID 16243908].
